Organism: Bacteroides salyersiae CL02T12C01. Proteins placed by automatic annotation (unreviewed entries).

Other members. Genes: lspA (HMPREF1071_03026, I8YDD2)

Pathway: lipoprotein biosynthesis (signal peptide cleavage) (protein modification) in Bacteroides salyersiae CL02T12C01.
